D-galactose degradation I (Leloir pathway)

Organism: Corchorus capsularis
Source: CcapsularisCyc enzyme list, placed on PMN pathways by enzyme name (computationally predicted pathway/genome database)

Identifier: PWY-6317
Synonyms: Leloir pathway
Pathway class: Galactose Degradation
Linked pathways: β-D-galactopyranose -> lactose degradation III; α-D-glucopyranose 1-phosphate -> glucose and glucose-1-phosphate degradation; D-glucopyranose 6-phosphate -> glycolysis I (from glucose 6-phosphate)
Evidence in the reference record: experimental

Summary (from the reference record of this pathway):
Summary from MetaCyc: The enzymes of the Leloir pathway (here named galactose degradation I (Leloir pathway)) catalyze the conversion of D-galactose to the more metabolically versatile D-glucopyranose 6-phosphate. This pathway is required since galactose itself cannot be used for glycolysis directly. In most organisms five enzymes are required to catalyze this conversion: a galactose-1-epimerase, a galactokinase, a galactose-1-phosphate uridylyltransferase, a UDP-glucose 4-epimerase, and a β-phosphoglucomutase. Galactose-1-epimerase participates by producing the galactokinase substrate α-D-galactose from its β-anomer [PMID 8647345]. The only product of this pathway is β-D-glucose 6-phosphate. The other product, UDP-α-D-glucose, is consumed by galactose-1-phosphate uridylyltransferase, forming a cycle. The cycle requires an initial amount of UDP-α-D-glucose, which is produced by EC 2.7.7.9, UTP—glucose-1-phosphate uridylyltransferase. The only difference between this pathway and the one described in D-galactose degradation V (Leloir pathway) is at the end of the pathway. Here α-D-glucose 1-phosphate first mutarotates spontaneously to form β-D-glucose 1-phosphate, which is converted to β-D-glucose 6-phosphate by EC 5.4.2.6, β-phosphoglucomutase. In D-galactose degradation V (Leloir pathway) α-D-glucose 1-phosphate is converted directly to D-glucopyranose 6-phosphate by the action of EC 5.4.2.2, phosphoglucomutase (α-D-glucose-1,6-bisphosphate-dependent) or EC 5.4.2.5, phosphoglucomutase (glucose-cofactor).

Reaction steps:
1. UDP-α-D-galactose <=> UDP-α-D-glucose (EC 5.1.3.2; UDPGLUCEPIM-RXN)
   enzyme: UDP-glucose 4-epimerase, encoded by CCACVL1_28614, CCACVL1_13434, CCACVL1_13659, CCACVL1_17291
   follows step 4
2. β-D-galactopyranose => α-D-galactopyranose (EC 5.1.3.3; ALDOSE1EPIM-RXN)
   enzyme: aldose 1-epimerase, encoded by CCACVL1_13819, CCACVL1_13820, CCACVL1_05424, CCACVL1_07341, CCACVL1_13821, CCACVL1_23752, CCACVL1_19657
3. α-D-galactopyranose + ATP => H+ + α-D-galactose 1-phosphate + ADP (EC 2.7.1.6; GALACTOKIN-RXN)
   enzyme: galactokinase, encoded by CCACVL1_28614
4. UDP-α-D-glucose + α-D-galactose 1-phosphate => UDP-α-D-galactose + α-D-glucopyranose 1-phosphate (EC 2.7.7.12; GALACTURIDYLYLTRANS-RXN)
   no enzyme is linked to this step in the database
   follows step 1
5. α-D-glucopyranose 1-phosphate <=> D-glucopyranose 6-phosphate (EC 5.4.2.2; PHOSPHOGLUCMUT-RXN)
   enzyme: phosphoglucomutase, encoded by CCACVL1_09906, CCACVL1_06990, CCACVL1_09905, CCACVL1_03717, CCACVL1_23991, CCACVL1_23974

Genes (17): CCACVL1_28614, CCACVL1_13434, CCACVL1_13659, CCACVL1_17291, CCACVL1_13819, CCACVL1_13820, CCACVL1_05424, CCACVL1_07341, CCACVL1_13821, CCACVL1_23752, CCACVL1_19657, CCACVL1_09906, CCACVL1_06990, CCACVL1_09905, CCACVL1_03717, CCACVL1_23991, CCACVL1_23974
